Phenylalanine metabolism - Chryseobacterium fluminis
KEGG pathway cflu00360
Organism: Chryseobacterium fluminis (Prokaryotes > Bacteria > Bacteroidota > Chryseobacterium)
The steps and any description are KEGG's general ones. This genome's genes are matched to them by orthology.
Class: Metabolism > Amino acid metabolism

Phenylacetate degradation, phenylaxetate => acetyl-CoA/succinyl-CoA (module M00878, partly present)
1) Phenylacetic acid => Phenylacetyl-CoA. ATP + Phenylacetic acid + CoA <=> AMP + Diphosphate + Phenylacetyl-CoA (R02539, EC 6.2.1.30). Catalysed by phenylacetate-CoA ligase: ODZ84_12650, ODZ84_16905.
2) Phenylacetyl-CoA => 2-(1,2-Epoxy-1,2-dihydrophenyl)acetyl-CoA. Phenylacetyl-CoA + Oxygen + NADPH + H+ <=> 2-(1,2-Epoxy-1,2-dihydrophenyl)acetyl-CoA + H2O + NADP+ (R09838, EC 1.14.13.149). Catalysed by ring-1,2-phenylacetyl-CoA epoxidase subunit PaaA: paaA (ODZ84_16915); ring-1,2-phenylacetyl-CoA epoxidase subunit PaaB: paaB (ODZ84_16920); ring-1,2-phenylacetyl-CoA epoxidase subunit PaaC: paaC (ODZ84_16925); ring-1,2-phenylacetyl-CoA epoxidase subunit PaaD: paaJ (ODZ84_16930); ring-1,2-phenylacetyl-CoA epoxidase subunit PaaE: ODZ84_01555, ODZ84_16910.
3) 2-(1,2-Epoxy-1,2-dihydrophenyl)acetyl-CoA <=> 2-Oxepin-2(3H)-ylideneacetyl-CoA (R09837, EC 5.3.3.18). Catalysed by 2-(1,2-epoxy-1,2-dihydrophenyl)acetyl-CoA isomerase: ODZ84_16935.
4) 2-Oxepin-2(3H)-ylideneacetyl-CoA => 3-Oxo-5,6-dehydrosuberyl-CoA semialdehyde. 2-Oxepin-2(3H)-ylideneacetyl-CoA + H2O <=> 3-Oxo-5,6-dehydrosuberyl-CoA semialdehyde (R09836, EC 3.3.2.12). Catalysed by oxepin-CoA hydrolase / 3-oxo-5,6-dehydrosuberyl-CoA semialdehyde dehydrogenase: paaZ (ODZ84_16980).
5) 3-Oxo-5,6-dehydrosuberyl-CoA semialdehyde => 3-Oxo-5,6-dehydrosuberyl-CoA. 3-Oxo-5,6-dehydrosuberyl-CoA semialdehyde + NADP+ + H2O <=> 3-Oxo-5,6-dehydrosuberyl-CoA + NADPH + H+ (R09820, EC 1.2.1.91). Catalysed by oxepin-CoA hydrolase / 3-oxo-5,6-dehydrosuberyl-CoA semialdehyde dehydrogenase: paaZ.
6) 3-Oxo-5,6-dehydrosuberyl-CoA => 5-Carboxy-2-pentenoyl-CoA. 3-Oxo-5,6-dehydrosuberyl-CoA + CoA <=> 5-Carboxy-2-pentenoyl-CoA + Acetyl-CoA (R09839, EC 2.3.1.223). Catalysed by 2-(1,2-epoxy-1,2-dihydrophenyl)acetyl-CoA isomerase: ODZ84_16935.
7) 5-Carboxy-2-pentenoyl-CoA => (3S)-3-Hydroxyadipyl-CoA. Reaction R06942. No gene is listed for this step.
8) (3S)-3-Hydroxyadipyl-CoA => 3-Oxoadipyl-CoA. (3S)-3-Hydroxyadipyl-CoA + NAD+ <=> 3-Oxoadipyl-CoA + NADH + H+ (R06941, EC 1.1.1.157). Catalysed by 3-hydroxybutyryl-CoA dehydrogenase: ODZ84_04625, ODZ84_16945.
9) 3-Oxoadipyl-CoA => Succinyl-CoA. Reaction R00829. No gene is listed for this step.

Further reactions
* 2-Hydroxy-6-ketononatrienedioate => 2-Hydroxy-2,4-pentadienoate. 2-Hydroxy-6-ketononatrienedioate + H2O <=> 2-Hydroxy-2,4-pentadienoate + Fumarate (R06789, EC 3.7.1.14). Catalysed by 2-hydroxy-6-oxonona-2,4-dienedioate hydrolase: ODZ84_13685.
* 2-Hydroxy-6-oxonona-2,4-diene-1,9-dioate => Succinate + 2-Hydroxy-2,4-pentadienoate. 2-Hydroxy-2,4-pentadienoate + Succinate <=> 2-Hydroxy-6-oxonona-2,4-diene-1,9-dioate + H2O (R02603, EC 3.7.1.14). Catalysed by 2-hydroxy-6-oxonona-2,4-dienedioate hydrolase: ODZ84_13685.
* Phenylacetyl-CoA => Phenylacetic acid. Phenylacetyl-CoA + H2O <=> Phenylacetic acid + CoA (R09840, EC 3.1.2.-). Catalysed by acyl-CoA thioesterase: ODZ84_16955.
* Phenylpyruvate <=> L-Phenylalanine. L-Phenylalanine + 2-Oxoglutarate <=> Phenylpyruvate + L-Glutamate (R00694, EC 2.6.1.1, 2.6.1.9). Catalysed by aspartate aminotransferase: ODZ84_00875, ODZ84_02695, ODZ84_09990; histidinol-phosphate aminotransferase: hisC (ODZ84_01750).
* Phenylpyruvate => 2-Hydroxyphenylacetate. Phenylpyruvate + Oxygen <=> 2-Hydroxyphenylacetate + CO2 (R01372, EC 1.13.11.27). Catalysed by 4-hydroxyphenylpyruvate dioxygenase: hppD (ODZ84_19400).
